Organism: Erigeron canadensis
Source: MapMan bin assignment (PLAZA 5.0)

CDP-diacylglycerol synthase (5):
ECA100G0002 ECA240G1428 ECA236G3830 ECA236G1715 ECA246G3214

Phosphatidylglycerophosphate synthase (2):
ECA233G4192, ECA238G1554

Phosphatidylglycerophosphate phosphatase (1):
ECA233G1750

Phosphatidylglycerophosphate phosphatase (2):
ECA170G0004, ECA236G2612

MapMan bin: Lipid metabolism > glycerolipid biosynthesis > phosphatidylglycerol
Identifier: 5.2.7
Parent bin: Lipid metabolism > glycerolipid biosynthesis
Child terms with annotated genes: Lipid metabolism > glycerolipid biosynthesis > phosphatidylglycerol > CDP-diacylglycerol synthase (5); Lipid metabolism > glycerolipid biosynthesis > phosphatidylglycerol > phosphatidylglycerophosphate synthase (PGPS) (2); Lipid metabolism > glycerolipid biosynthesis > phosphatidylglycerol > phosphatidylglycerophosphate phosphatase (PGPP) (1); Lipid metabolism > glycerolipid biosynthesis > phosphatidylglycerol > phosphatidylglycerophosphate phosphatase (PTPMT) (2)
